# Cone-Rod Dystrophy and Hearing Loss 2

Organism: Mus musculus
Source: Rat Genome Database disease ontology annotations
Evidence codes: ISO sequence orthology

Cone-rod dystrophy and hearing loss-2 (CRDHL2) is characterized by retinal dystrophy, with photophobia and progressive reduction in visual acuity, associated with sensorineural hearing loss. CRDHL2 is caused by homozygous or compound heterozygous mutation in the CEP250 gene on chromosome 20q11.(OMIM)

Genes annotated directly (1):
- Cep250 (centrosomal protein 250): ISO from OMIM; ISO from ClinVar PMID:16199547

Identifier: DOID:9008509
Synonyms: CEP250-RELATED CONDITION; CEP250-RELATED DISORDERS; CRDHL2
Parent terms: is a Cone-Rod Dystrophy and Hearing Loss
